C1s
Organism: Rattus norvegicus (translated from human by orthology)
Evidence: text mining, prediction, high-throughput screens or automatic expansion of pathway diagrams; not curated as such by hand
Identifier: A0A8I6A2W2

Text-mined or predicted regulation:
Transcription factors without a cited paper, each regulates transcription of C1s: A0A8I5ZMQ8 [ENCODE-distal, ENCODE-proximal, PAZAR, DoRothEA confidence D]; E2f2 [RegNetwork, TRED, DoRothEA confidence D]; E2f4, Ets1, Fos, Foxa1, Gata3, Hnf4a, Tp53 [PAZAR, DoRothEA confidence D]; Ep300, Gata2, Jun, Max, Yy1 [ENCODE-distal]; Rad21 [ENCODE-proximal]